L-tryptophan biosynthesis in Janthinobacterium tructae

Class: Amino-acid biosynthesis. Proteins placed by automatic annotation (unreviewed entries).

Sub-pathway: L-tryptophan from chorismate
Step 1 of 5: anthranilate synthase (EC 4.1.3.27). Genes: trpE (FJQ89_21470, A0A4Y6RJT6)
  chorismate + L-glutamine = anthranilate + pyruvate + L-glutamate + H(+) [RHEA:21732]
Step 2 of 5: anthranilate phosphoribosyltransferase (EC 2.4.2.18). Genes: trpD (FJQ89_21460, A0A4Y6RI75)
  N-(5-phospho-beta-D-ribosyl)anthranilate + diphosphate = 5-phospho-alpha-D-ribose 1-diphosphate + anthranilate [RHEA:11768]
Step 3 of 5: phosphoribosylanthranilate isomerase (EC 5.3.1.24). Genes: trpF (FJQ89_00280, A0A4Y6R832), trpF (FJQ89_11725, A0A4Y6REI8)
  N-(5-phospho-beta-D-ribosyl)anthranilate = 1-(2-carboxyphenylamino)-1-deoxy-D-ribulose 5-phosphate [RHEA:21540]
Step 4 of 5: indole-3-glycerol-phosphate synthase (EC 4.1.1.48). Genes: trpC (FJQ89_21455, A0A4Y6RIB9)
  1-(2-carboxyphenylamino)-1-deoxy-D-ribulose 5-phosphate + H(+) = (1S,2R)-1-C-(indol-3-yl)glycerol 3-phosphate + CO2 + H2O [RHEA:23476]
Step 5 of 5: tryptophan synthase (EC 4.2.1.20). Genes: trpA (FJQ89_11715, A0A4Y6REX9), trpB (FJQ89_11720, A0A4Y6RFC5)
  (1S,2R)-1-C-(indol-3-yl)glycerol 3-phosphate + L-serine = D-glyceraldehyde 3-phosphate + L-tryptophan + H2O [RHEA:10532]
